L-valine biosynthesis in Oxynema acuminatum PCC 6304

Class: Amino-acid biosynthesis. Proteins placed by automatic annotation (unreviewed entries).

Sub-pathway: L-valine from pyruvate
Step 1 of 4: acetolactate synthase (EC 2.2.1.6). Genes: Oscil6304_0234 (K9TAS8), Oscil6304_1347 (K9TF66), Oscil6304_1998 (K9TFK9)
  2 pyruvate + H(+) = (2S)-2-acetolactate + CO2 [RHEA:25249]
Step 2 of 4: ketol-acid reductoisomerase (NADP(+)) (EC 1.1.1.86); ketol-acid reductoisomerase [NAD(P)(+)] (EC 1.1.1.383). Genes: ilvC (Oscil6304_5076, K9TQ90)
  (2R)-2,3-dihydroxy-3-methylbutanoate + NADP(+) = (2S)-2-acetolactate + NADPH + H(+) [RHEA:22068]
  (2R,3R)-2,3-dihydroxy-3-methylpentanoate + NADP(+) = (S)-2-ethyl-2-hydroxy-3-oxobutanoate + NADPH + H(+) [RHEA:13493]
Step 3 of 4: dihydroxy-acid dehydratase (EC 4.2.1.9). Genes: ilvD (Oscil6304_0752, K9TEP6)
  (2R)-2,3-dihydroxy-3-methylbutanoate = 3-methyl-2-oxobutanoate + H2O [RHEA:24809]
  (2R,3R)-2,3-dihydroxy-3-methylpentanoate = (S)-3-methyl-2-oxopentanoate + H2O [RHEA:27694]
